N-acetylneuraminate degradation in Streptomyces chattanoogensis

Class: Amino-sugar metabolism. Proteins placed by automatic annotation (unreviewed entries).

Sub-pathway: D-fructose 6-phosphate from N-acetylneuraminate
Step 5 of 5: glucosamine-6-phosphate deaminase (EC 3.5.99.6). Genes: nagB (ADL29_01505, A0A0N0Y2W8)
  alpha-D-glucosamine 6-phosphate + H2O = beta-D-fructose 6-phosphate + NH4(+) [RHEA:12172]
